# Chlamydia trachomatis RC-J/971

Carbohydrate-active enzymes of this genome, by CAZy family (locus or protein name [GenBank protein]).
Taxonomy ID: 1007871
Lineage: cellular organisms; Bacteria; Pseudomonadati; PVC group; Chlamydiota; Chlamydiia; Chlamydiales; Chlamydiaceae; Chlamydia/Chlamydophila group; Chlamydia; Chlamydia trachomatis
Glycoside Hydrolases (GH) in 4 proteins; GlycosylTransferases (GT) in 7 proteins; Carbohydrate Esterases (CE) in 1 proteins; Carbohydrate-Binding Modules (CBM) in 4 proteins

GH77
  CTRC971_00460 [AGS02840.1]
GH171
  CTRC971_03190 [AGS03377.1]
GT5
  CTRC971_04240 (GlgA) [AGS03586.1]
GT19
  CTRC971_02135 (LpxB) [AGS03169.1]
GT28
  CTRC971_04040 (MurG) [AGS03546.1]
GT30
  CTRC971_01070 [AGS02957.1]
GT35
  CTRC971_01275 [AGS02998.1]
GT119
  CTRC971_04035 [AGS03545.1]
  CTRC971_03850 [AGS03508.1]
CE11
  CTRC971_02810 (LpxC) [AGS03303.1]
CBM48+GH13
  CTRC971_00225 [AGS02793.1]
  CTRC971_04655 [AGS03664.1]
CBM50
  CTRC971_03170 [AGS03373.1]
CBM50+CBM50
  CTRC971_04030 [AGS03544.1]